# Peptidoglycan biosynthesis - Staphylococcus debuckii
KEGG pathway sdb00550
Organism: Staphylococcus debuckii (Prokaryotes > Bacteria > Bacilli > Staphylococcus)
Projected from a reference pathway through KEGG orthologs, so not all of it need apply to this organism.
Class: Metabolism > Glycan biosynthesis and metabolism

Reactions:
- UDP-N-acetyl-alpha-D-glucosamine => UDP-N-acetyl-3-(1-carboxyvinyl)-D-glucosamine. Phosphoenolpyruvate + UDP-N-acetyl-alpha-D-glucosamine <=> UDP-N-acetyl-3-(1-carboxyvinyl)-D-glucosamine + Orthophosphate (R00660, EC 2.5.1.7). Catalysed by UDP-N-acetylglucosamine 1-carboxyvinyltransferase: murA (CNQ82_09935), CNQ82_10055.
- UDP-N-acetyl-3-(1-carboxyvinyl)-D-glucosamine => UDP-N-acetylmuramate. UDP-N-acetylmuramate + NAD+ <=> UDP-N-acetyl-3-(1-carboxyvinyl)-D-glucosamine + NADH + H+ (R03191, EC 1.3.1.98). Catalysed by UDP-N-acetylmuramate dehydrogenase: CNQ82_03620.
- UDP-N-acetylmuramate => UDP-N-acetylmuramoyl-L-alanine. ATP + UDP-N-acetylmuramate + L-Alanine <=> ADP + Orthophosphate + UDP-N-acetylmuramoyl-L-alanine (R03193, EC 6.3.2.8). Catalysed by UDP-N-acetylmuramate--alanine ligase: CNQ82_08525.
- UDP-N-acetylmuramoyl-L-alanine => UDP-N-acetylmuramoyl-L-alanyl-D-glutamate. ATP + UDP-N-acetylmuramoyl-L-alanine + D-Glutamate <=> ADP + Orthophosphate + UDP-N-acetylmuramoyl-L-alanyl-D-glutamate (R02783, EC 6.3.2.9). Catalysed by UDP-N-acetylmuramoylalanine--D-glutamate ligase: CNQ82_05810.
- UDP-N-acetylmuramoyl-L-alanyl-D-glutamate => UDP-N-acetylmuramoyl-L-alanyl-gamma-D-glutamyl-L-lysine. ATP + UDP-N-acetylmuramoyl-L-alanyl-D-glutamate + L-Lysine <=> ADP + Orthophosphate + UDP-N-acetylmuramoyl-L-alanyl-gamma-D-glutamyl-L-lysine (R02786, EC 6.3.2.7). Catalysed by UDP-N-acetylmuramoyl-L-alanyl-D-glutamate-L-lysine ligase: murE (CNQ82_04845).
- UDP-N-acetylmuramoyl-L-alanyl-gamma-D-glutamyl-L-lysine + D-Alanyl-D-alanine => UDPMurNAc(oyl-L-Ala-D-gamma-Glu-L-Lys-D-Ala-D-Ala). ATP + UDP-N-acetylmuramoyl-L-alanyl-gamma-D-glutamyl-L-lysine + D-Alanyl-D-alanine <=> ADP + Orthophosphate + UDPMurNAc(oyl-L-Ala-D-gamma-Glu-L-Lys-D-Ala-D-Ala) (R04573, EC 6.3.2.10). Catalysed by UDP-N-acetylmuramoyl-tripeptide--D-alanyl-D-alanine ligase: CNQ82_09825.
- UDPMurNAc(oyl-L-Ala-D-gamma-Glu-L-Lys-D-Ala-D-Ala) + di-trans,poly-cis-Undecaprenyl phosphate => MurAc(oyl-L-Ala-D-gamma-Glu-L-Lys-D-Ala-D-Ala)-diphospho-undecaprenol. UDPMurNAc(oyl-L-Ala-D-gamma-Glu-L-Lys-D-Ala-D-Ala) + di-trans,poly-cis-Undecaprenyl phosphate <=> UMP + MurAc(oyl-L-Ala-D-gamma-Glu-L-Lys-D-Ala-D-Ala)-diphospho-undecaprenol (R05629, EC 2.7.8.13). Catalysed by phospho-N-acetylmuramoyl-pentapeptide-transferase: CNQ82_05805.
- MurAc(oyl-L-Ala-D-gamma-Glu-L-Lys-D-Ala-D-Ala)-diphospho-undecaprenol => Undecaprenyl-diphospho-N-acetylmuramoyl-(N-acetylglucosamine)-L-alanyl-gamma-D-glutamyl-L-lysyl-D-alanyl-D-alanine. MurAc(oyl-L-Ala-D-gamma-Glu-L-Lys-D-Ala-D-Ala)-diphospho-undecaprenol + UDP-N-acetyl-alpha-D-glucosamine <=> Undecaprenyl-diphospho-N-acetylmuramoyl-(N-acetylglucosamine)-L-alanyl-gamma-D-glutamyl-L-lysyl-D-alanyl-D-alanine + UDP (R05662, EC 2.4.1.227). Catalysed by UDP-N-acetylglucosamine--N-acetylmuramyl-(pentapeptide) pyrophosphoryl-undecaprenol N-acetylglucosamine transferase: CNQ82_07140.
- Undecaprenyl-diphospho-N-acetylmuramoyl-(N-acetylglucosamine)-L-alanyl-gamma-D-glutamyl-L-lysyl-D-alanyl-D-alanine => Undecaprenyl-diphospho-N-acetylmuramoyl-(N-acetylglucosamine)-L-alanyl-D-isoglutaminyl-L-lysyl-D-alanyl-D-alanine. ATP + Undecaprenyl-diphospho-N-acetylmuramoyl-(N-acetylglucosamine)-L-alanyl-gamma-D-glutamyl-L-lysyl-D-alanyl-D-alanine + Ammonia <=> ADP + Orthophosphate + Undecaprenyl-diphospho-N-acetylmuramoyl-(N-acetylglucosamine)-L-alanyl-D-isoglutaminyl-L-lysyl-D-alanyl-D-alanine (R05030, EC 6.3.5.13). Catalysed by lipid II isoglutaminyl synthase (glutamine-hydrolysing): CNQ82_09295; lipid II isoglutaminyl synthase (glutamine-hydrolysing): CNQ82_09300.
- Undecaprenyl-diphospho-N-acetylmuramoyl-(N-acetylglucosamine)-L-alanyl-D-isoglutaminyl-L-lysyl-D-alanyl-D-alanine => Undecaprenyl-diphospho-N-acetylmuramoyl-(N-acetylglucosamine)-L-alanyl-D-isoglutaminyl-L-lysyl-(glycyl)-D-alanyl-D-alanine. Glycyl-tRNA(Gly) + Undecaprenyl-diphospho-N-acetylmuramoyl-(N-acetylglucosamine)-L-alanyl-D-isoglutaminyl-L-lysyl-D-alanyl-D-alanine <=> tRNA(Gly) + Undecaprenyl-diphospho-N-acetylmuramoyl-(N-acetylglucosamine)-L-alanyl-D-isoglutaminyl-L-lysyl-(glycyl)-D-alanyl-D-alanine (R08776, EC 2.3.2.16). Catalysed by peptidoglycan pentaglycine glycine transferase (the first glycine): CNQ82_10745.
- Undecaprenyl-diphospho-N-acetylmuramoyl-(N-acetylglucosamine)-L-alanyl-D-isoglutaminyl-L-lysyl-(glycyl)-D-alanyl-D-alanine => Undecaprenyl-diphospho-N-acetylmuramoyl-(N-acetylglucosamine)-L-alanyl-D-isoglutaminyl-L-lysyl-(glycyl)3-D-alanyl-D-alanine. 2 Glycyl-tRNA(Gly) + Undecaprenyl-diphospho-N-acetylmuramoyl-(N-acetylglucosamine)-L-alanyl-D-isoglutaminyl-L-lysyl-(glycyl)-D-alanyl-D-alanine <=> 2 tRNA(Gly) + Undecaprenyl-diphospho-N-acetylmuramoyl-(N-acetylglucosamine)-L-alanyl-D-isoglutaminyl-L-lysyl-(glycyl)3-D-alanyl-D-alanine (R08777, EC 2.3.2.17). Catalysed by peptidoglycan pentaglycine glycine transferase (the second and third glycine): CNQ82_06930.
- Undecaprenyl-diphospho-N-acetylmuramoyl-(N-acetylglucosamine)-L-alanyl-D-isoglutaminyl-L-lysyl-(glycyl)3-D-alanyl-D-alanine => Undecaprenyl-diphospho-N-acetylmuramoyl-(N-acetylglucosamine)-L-alanyl-D-isoglutaminyl-L-lysyl-(glycyl)5-D-alanyl-D-alanine. 2 Glycyl-tRNA(Gly) + Undecaprenyl-diphospho-N-acetylmuramoyl-(N-acetylglucosamine)-L-alanyl-D-isoglutaminyl-L-lysyl-(glycyl)3-D-alanyl-D-alanine <=> 2 tRNA(Gly) + Undecaprenyl-diphospho-N-acetylmuramoyl-(N-acetylglucosamine)-L-alanyl-D-isoglutaminyl-L-lysyl-(glycyl)5-D-alanyl-D-alanine (R08778, EC 2.3.2.18). Catalysed by peptidoglycan pentaglycine glycine transferase (the fourth and fifth glycine): CNQ82_06935.
- UDP-N-acetylmuramoyl-L-alanyl-gamma-D-glutamyl-meso-2,6-diaminopimelate + D-Alanyl-D-alanine => UDP-N-acetylmuramoyl-L-alanyl-D-glutamyl-6-carboxy-L-lysyl-D-alanyl-D-alanine. ATP + UDP-N-acetylmuramoyl-L-alanyl-gamma-D-glutamyl-meso-2,6-diaminopimelate + D-Alanyl-D-alanine <=> ADP + Orthophosphate + UDP-N-acetylmuramoyl-L-alanyl-D-glutamyl-6-carboxy-L-lysyl-D-alanyl-D-alanine (R04617, EC 6.3.2.10). Catalysed by UDP-N-acetylmuramoyl-tripeptide--D-alanyl-D-alanine ligase: CNQ82_09825.
- UDP-N-acetylmuramoyl-L-alanyl-D-glutamyl-6-carboxy-L-lysyl-D-alanyl-D-alanine + di-trans,poly-cis-Undecaprenyl phosphate => Undecaprenyl-diphospho-N-acetylmuramoyl-L-alanyl-D-glutamyl-meso-2,6-diaminopimeloyl-D-alanyl-D-alanine. UDP-N-acetylmuramoyl-L-alanyl-D-glutamyl-6-carboxy-L-lysyl-D-alanyl-D-alanine + di-trans,poly-cis-Undecaprenyl phosphate <=> UMP + Undecaprenyl-diphospho-N-acetylmuramoyl-L-alanyl-D-glutamyl-meso-2,6-diaminopimeloyl-D-alanyl-D-alanine (R05630, EC 2.7.8.13). Catalysed by phospho-N-acetylmuramoyl-pentapeptide-transferase: CNQ82_05805.
- Undecaprenyl-diphospho-N-acetylmuramoyl-L-alanyl-D-glutamyl-meso-2,6-diaminopimeloyl-D-alanyl-D-alanine => Undecaprenyl-diphospho-N-acetylmuramoyl-(N-acetylglucosamine)-L-alanyl-D-glutamyl-meso-2,6-diaminopimeloyl-D-alanyl-D-alanine. Undecaprenyl-diphospho-N-acetylmuramoyl-L-alanyl-D-glutamyl-meso-2,6-diaminopimeloyl-D-alanyl-D-alanine + UDP-N-acetyl-alpha-D-glucosamine <=> Undecaprenyl-diphospho-N-acetylmuramoyl-(N-acetylglucosamine)-L-alanyl-D-glutamyl-meso-2,6-diaminopimeloyl-D-alanyl-D-alanine + UDP (R05032, EC 2.4.1.227). Catalysed by UDP-N-acetylglucosamine--N-acetylmuramyl-(pentapeptide) pyrophosphoryl-undecaprenol N-acetylglucosamine transferase: CNQ82_07140.
- UDP-N-acetyl-3-(1-carboxyvinyl)-D-glucosamine => UDP-N-acetylmuramate. UDP-N-acetylmuramate + NADP+ <=> UDP-N-acetyl-3-(1-carboxyvinyl)-D-glucosamine + NADPH + H+ (R03192, EC 1.3.1.98). Catalysed by UDP-N-acetylmuramate dehydrogenase: CNQ82_03620.
- D-Alanine <=> D-Alanyl-D-alanine. ATP + 2 D-Alanine <=> ADP + Orthophosphate + D-Alanyl-D-alanine (R01150, EC 6.3.2.4). Catalysed by D-alanine-D-alanine ligase: CNQ82_09830.
- di-trans,poly-cis-Undecaprenol => di-trans,poly-cis-Undecaprenyl phosphate. ATP + di-trans,poly-cis-Undecaprenol <=> ADP + di-trans,poly-cis-Undecaprenyl phosphate (R05626, EC 2.7.1.66). Catalysed by undecaprenol kinase: CNQ82_07790.
- trans,trans-Farnesyl diphosphate => di-trans,poly-cis-Undecaprenyl diphosphate. trans,trans-Farnesyl diphosphate + 8 Isopentenyl diphosphate <=> di-trans,poly-cis-Undecaprenyl diphosphate + 8 Diphosphate (R06447, EC 2.5.1.31). Catalysed by undecaprenyl diphosphate synthase: CNQ82_06330.
- di-trans,poly-cis-Undecaprenyl diphosphate => di-trans,poly-cis-Undecaprenyl phosphate. di-trans,poly-cis-Undecaprenyl diphosphate + H2O <=> di-trans,poly-cis-Undecaprenyl phosphate + Orthophosphate (R05627, EC 3.6.1.27). Catalysed by undecaprenyl-diphosphatase: CNQ82_12375.

Other genes on the map:
- CNQ82_07260: penicillin-binding protein [K05366; EC 2.4.99.28, 3.4.16.4]
- CNQ82_05425: FtsW/RodA/SpoVE family cell cycle protein [K03588; EC 2.4.99.28]
- CNQ82_09835: rod shape-determining protein RodA [K05837; EC 2.4.99.28]
- CNQ82_01160: D-alanyl-D-alanine carboxypeptidase [K07258; EC 3.4.16.4]
- CNQ82_12545: D-alanyl-D-alanine carboxypeptidase [K07258; EC 3.4.16.4]
- CNQ82_10130: D-alanyl-D-alanine carboxypeptidase family protein [K07260; EC 3.4.17.14]
- CNQ82_08480: transglycosylase [K12551; EC 2.4.99.28]
- CNQ82_09215: glycosyltransferase [K04478; EC 2.4.99.28]
- CNQ82_05800: penicillin-binding protein [K12552; EC 3.4.-.-]
- CNQ82_07705: penicillin-binding protein 2 [K12553; EC 3.4.-.-]
